Organism: Lactuca sativa
Source: MapMan bin assignment (PLAZA 5.0)

Genes assigned to this bin (1):
- Lsat_1_v5_gn_9_18401

MapMan bin: Cell cycle organisation > mitosis and meiosis > meiotic recombination > meiotic double strand break initiation > accessory protein (DFO)
Identifier: 13.3.5.2.5
Parent bin: Cell cycle organisation > mitosis and meiosis > meiotic recombination > meiotic double strand break initiation
